Vitamin B6 metabolism in Bacteroides congonensis (metagenomic species pangenome msp_0061)
Subsystem of Gut microbiome atlas model msp_0061, a genome-scale metabolic model of Bacteroides congonensis (metagenomic species pangenome msp_0061). It holds 13 reactions.
The model file names no subsystems; reactions are grouped by the subsystem or pathway that their identifiers have in BiGG, VMH, KEGG or MetaCyc, so a group may be only a fragment of its pathway.

1. Pyridoxamine:oxygen oxidoreductase (deaminating) (rxn01251), EC 1.4.3.5
   H2O + O2 + PM → NH3 + H2O2 + Pyridoxal  (cytosol)

2. ATP:pyridoxal 5'-phosphotransferase (rxn00124), EC 2.7.1.35
   ATP + Pyridoxal → ADP + Pyridoxal phosphate  (cytosol)

3. Pyridoxine:oxygen oxidoreductase (deaminating) (rxn01252), EC 1.1.3.12, 1.4.3.5
   O2 + Pyridoxol → H2O2 + Pyridoxal  (cytosol)

4. ATP:pyridoxal 5'-phosphotransferase (rxn01396), EC 2.7.1.35
   ATP + Pyridoxol → ADP + Pyridoxine phosphate  (cytosol)

5. Pyridoxine 5-phosphate:oxygen oxidoreductase (deaminating) (rxn00209), EC 1.4.3.5
   O2 + Pyridoxine phosphate → Pyridoxal phosphate + H2O2  (cytosol)

6. ATP:pyridoxal 5'-phosphotransferase (rxn01807), EC 2.7.1.35
   ATP + PM → ADP + Pyridoxamine phosphate  (cytosol)

7. Pyridoxamine-5'-phosphate:oxygen oxidoreductase (deaminating) (rxn00208), EC 1.4.3.5
   H2O + O2 + Pyridoxamine phosphate → NH3 + Pyridoxal phosphate + H2O2  (cytosol)

8. 4-phospho-D-erythronate:NAD+ 2-oxidoreductase (rxn02939), EC 1.1.1.290
   NAD + 4-Phosphoerythronate ⇌ NADH + H+ + 2-Oxo-3-hydroxy-4-phosphobutanoate  (cytosol)

9. O-Phospho-4-hydroxy-L-threonine:2-oxoglutarate aminotransferase (rxn03445), EC 2.6.1.52
   2-Oxoglutarate + 4-(Phosphonooxy)-threonine ⇌ L-Glutamate + 2-Oxo-3-hydroxy-4-phosphobutanoate  (cytosol)

10. O-Phospho-4-hydroxy-L-threonine phospho-lyase (adding water) (rxn03446), EC 4.2.3.1
   H2O + 4-(Phosphonooxy)-threonine → Phosphate + H+ + 4-Hydroxy-L-threonine  (cytosol)

11. NAD-dependent threonine 4-phosphate dehydrogenase (rxn03951), EC 1.1.1.262
   NAD + 4-(Phosphonooxy)-threonine ⇌ NADH + H+ + 2-Amino-3-oxo-4-phosphonooxybutyrate  (cytosol)

12. rxn05116
   H+ + 2-Amino-3-oxo-4-phosphonooxybutyrate → CO2 + 3-Amino-2-oxopropyl phosphate  (cytosol)

13. pyridoxine 5'-phosphate synthase (rxn04070), EC 2.6.99.2
   1-deoxy-D-xylulose5-phosphate + 3-Amino-2-oxopropyl phosphate → 2 H2O + Phosphate + 2 H+ + Pyridoxine phosphate  (cytosol)